A KEGG organism pathway
Organism: Artibeus jamaicensis (Jamaican fruit-eating bat) (Eukaryotes > Animals > Mammals > Chiroptera)
Projected from a reference pathway through KEGG orthologs, so not all of it need apply to this organism.

## Interactions and regulation (reference wiring, genes placed by orthology)
- EGFR activates GRB2.
- SOS1/SOS2 binds GRB2.
- KRAS binds GRB2.
- KRAS activates BRAF.
- BRAF phosphorylates MAP2K1.
- MAP2K1 phosphorylates MAPK3/MAPK1.
- MAPK3/MAPK1 phosphorylates ETS1.
- MAPK3/MAPK1 inhibits ETV7/ETV6.

## Genes
- PIWIL2 (119054795): piwi-like protein 2 [K02156]
- PIWIL1 (119060838): piwi-like protein 1 [K02156]
- PIWIL4 (119062462): piwi-like protein 4 [K02156]
- FMN2 (119048519): formin 2 [K02184]
- NOTCH1 (119036055): Notch 1 [K02599]
- CPEB2 (119035609): cytoplasmic polyadenylation element-binding protein [K02602]
- CPEB4 (119036236): cytoplasmic polyadenylation element-binding protein [K02602]
- CPEB1 (119055401): cytoplasmic polyadenylation element-binding protein [K02602]
- CPEB3 (119057708): cytoplasmic polyadenylation element-binding protein [K02602]
- ETS1 (119041083): C-ets-1 [K02678]
- SOS1 (119052051): son of sevenless homolog 1 isoform X1 [K03099]
- SOS2 (119056966): son of sevenless homolog 2 isoform X1 [K03099]
- ETV7 (119050069): ETS translocation variant 6/7 [K03211]
- ETV6 (119063464): ETS translocation variant 6/7 [K03211]
- EGFR (119057339): epidermal growth factor receptor isoform X1 [K04361; EC 2.7.10.1]
- GRB2 (119058521): growth factor receptor-bound protein 2 [K04364]
- BRAF (119044502): serine/threonine-protein kinase B-raf isoform X1 [K04365; EC 2.7.11.1]
- MAP2K1 (119057101): dual specificity mitogen-activated protein kinase kinase 1 [K04368; EC 2.7.12.2]
- MAPK3 (119040930): mitogen-activated protein kinase 3 [K04371; EC 2.7.11.24]
- MAPK1 (119059157): mitogen-activated protein kinase 1 [K04371; EC 2.7.11.24]
- KRAS (119048987): GTPase KRas isoform X1 [K07827]
- NOTCH2 (119065661): Notch 2 [K20994]
- NOTCH3 (119061854): Notch 3 [K20995]
- 119053744: Notch 4 [K20996]
- NOTCH4 (119059827): Notch 4 [K20996]

Name of this pathway: Dorso-ventral axis formation - Artibeus jamaicensis (Jamaican fruit-eating bat)
KEGG pathway ajm04320
Class: Organismal Systems > Development and regeneration
